leucodelphinidin biosynthesis

Organism: Zea mays NC350
Source: MaizeGDB_E2P2_NC350 E2P2 pathway table (computationally predicted pathway/genome database)

Reaction steps:
1. (+)-dihydrokaempferol + NADPH + dioxygen => (+)-taxifolin + NADP+ + H2O (EC 1.14.13.21; RXN-525)
   no enzyme is linked to this step in the database
2. (+)-taxifolin + dioxygen + NADPH + H+ => (+)-dihydromyricetin + NADP+ + H2O (EC 1.14.13; RXN-13718)
   no enzyme is linked to this step in the database
3. H+ + (2S)-eriodictyol + NADPH + dioxygen => (2S)-dihydrotricetin + NADP+ + H2O (EC 1.14.13.88; RXN-7921)
   no enzyme is linked to this step in the database
4. (2S)-dihydrotricetin + 2-oxoglutarate + dioxygen => (+)-dihydromyricetin + succinate + CO2 (EC 1.14.11.9; RXN-7922)
   enzyme: flavanone 3-dioxygenase, encoded by Zm00036ab001830, Zm00036ab022340, Zm00036ab040060, Zm00036ab042900, Zm00036ab053290, Zm00036ab069150, Zm00036ab069180, Zm00036ab069470, Zm00036ab070840, Zm00036ab075250, Zm00036ab167710, Zm00036ab181530, Zm00036ab206160, Zm00036ab262210, Zm00036ab262240, Zm00036ab444390, Zm00036ab444400
5. (+)-dihydromyricetin + NADPH + 2 H+ => (2R,3S,4S)-leucodelphinidin + NADP+ (EC 1.1.1.219; RXN-7784)
   enzyme: dihydroflavanol 4-reductase, encoded by Zm00036ab039030, Zm00036ab082960, Zm00036ab163240, Zm00036ab230900, Zm00036ab279160, Zm00036ab296820, Zm00036ab370160, Zm00036ab399270, Zm00036ab435640
   follows step 2

Genes (26): Zm00036ab001830, Zm00036ab022340, Zm00036ab040060, Zm00036ab042900, Zm00036ab053290, Zm00036ab069150, Zm00036ab069180, Zm00036ab069470, Zm00036ab070840, Zm00036ab075250, Zm00036ab167710, Zm00036ab181530, Zm00036ab206160, Zm00036ab262210, Zm00036ab262240, Zm00036ab444390, Zm00036ab444400, Zm00036ab039030, Zm00036ab082960, Zm00036ab163240, Zm00036ab230900, Zm00036ab279160, Zm00036ab296820, Zm00036ab370160, Zm00036ab399270, Zm00036ab435640

Identifier: PWY-5152
Pathway class: Leucoanthocyanidin (flavan-3,4-diols) Biosynthesis
Linked pathways: (+)-dihydrokaempferol -> flavonoid biosynthesis -> leucopelargonidin and leucocyanidin biosynthesis; (2S)-eriodictyol -> luteolin biosynthesis -> leucopelargonidin and leucocyanidin biosynthesis
Evidence in the reference record: experimental
References: PMID 12828368, 14719829, 11402179, 15587706, 11287230, 8232589, 10476065, 10567704, 10504566, 2154946, 12435592, 3293532, 9892710, 12452676, 11164576

Summary (from the reference record of this pathway):
General background: Leucodelphinidin is a colorless intermediate in the biosynthesis of the corresponding colored anthocyanin delphinidin 3-O-glucoside and derivatives thereof (anthocyanin biosynthesis (delphinidin 3-O-glucoside)) [PMID 12828368] [PMID 14719829]. Leucoanthocyanidins in general are compounds at a branch-point embedded in that metabolic sequence and represent an important regulatory point to feed a range of flavonoid subclasses of diverse biological properties [PMID 11402179]. The occurrence of delphinidin-type pigments in the plant kingdom has been found widespread, namely in plant families such as Gentianacea, Geraniacea, Orchidaceae and Solanacea. Special attention to explore the underlying pathways has been paid to the genus Petunia which is a widely-cultivated flowering plant with a broad range of flower colors [PMID 15587706]. Leucodelphinidin which has a trihydroxylated B-ring gives rise to anthocyanins adding blue colors to a broad variety of plants [PMID 11287230]. About the pathway: The dihydroflavonol central to leucodelphinidin biosynthesis and the delphinidin derived anthocyanins is dihydromyricetin. The complete, trifold hydroxylation of the flavonoid B-ring to form dihydromyricetin can be catalyzed via various intermediates, such as dihydrokaempferol, dihydroquercetin and eriodictyol. The most important enzyme involved in the B-ring hydroxylation is the flavonoid 3',5'-hydroxylase [PMID 8232589] [PMID 10476065] [PMID 10567704]. The enzyme may successively hydroxylate naringenin and dihydrokaempferol at the 3' and 5'-position to form 5,7,3',4',5'-pentahydroxyflavanone and dihyromyricetin, respectively. However, intermediate substrates already hydroxylated at the 3'-position such as dihydroquercetin and eriodictyol are also accepted by the enzyme for 5'-hydroxylation and may constitute a prerequisite for this step [PMID 10476065]. It has been demonstrated that a cytochrome b5, presumably involved in the regulation of the flavonoid 3',5'-hydroxylase activity is necessary for the full color development of 3',5'-hydroxylated pigments [PMID 9892710]. Other factors, namely copigments such as phenolic acids [PMID 12452676], flavones and flavonols [PMID 11164576] are also involved in the stability and increase of color intensity. The flavonoid 3'-hydroxylase and the flavanone 3β-hydroxylase are modifying enzymes of this pathway which either specifically hydroxylate the B-ring 3'-position [PMID 10504566] or catalyze the conversion of flavanones to dihydroflavonols [PMID 2154946]. Although experimental evidence on the conversion of pentahydroxyflavanone to dihydromyrcetin is still missing the reaction is believed to occur [PMID 8232589] [PMID 10567704] [PMID 11287230]. The discernible step in the biosynthetic route towards leucoanthocyanidins is the stereospecific reduction of (2R,3R)-dihydroflavonols carried out by dihydroflavonol 4-reductase (DFR). The enzyme generally exhibits a pronounced substrate specificity which determines a visible pattern of anthocyanins, catechins and proanthocyanidins indicative for certain species [PMID 12435592]. However, other species such as Dahlia variabilis possess DFR's that are able to use a broad varieties of substrates including the three dihydroflavonols [PMID 3293532].
